Glycerophospholipid metabolism - Neodiprion fabricii
KEGG pathway nfb00564
Organism: Neodiprion fabricii (Eukaryotes > Animals > Insects > Hymenoptera)
Genes are placed on KEGG's reference pathway by orthology. The organism may not use every step.
Class: Metabolism > Lipid metabolism

[Reactions]
- CDP-choline => Phosphatidylcholine. CDP-choline + 1,2-Diacyl-sn-glycerol <=> CMP + Phosphatidylcholine (R01321, EC 2.7.8.2). Catalysed by choline/ethanolamine phosphotransferase: bbc (124184269).
- CDP-ethanolamine => Phosphatidylethanolamine. CDP-ethanolamine + 1,2-Diacyl-sn-glycerol <=> CMP + Phosphatidylethanolamine (R02057, EC 2.7.8.1). Catalysed by choline/ethanolamine phosphotransferase: bbc.
- Phosphatidate => 1,2-Diacyl-sn-glycerol. Phosphatidate + H2O <=> 1,2-Diacyl-sn-glycerol + Orthophosphate (R02239, EC 3.1.3.4). Catalysed by phospholipid phosphatase: wun (124182951); phosphatidate phosphatase LPIN: Lpin (124174660); diacylglycerol diphosphate phosphatase / phosphatidate phosphatase: 124185257.
- 1,2-Diacyl-sn-glycerol => Phosphatidate. ATP + 1,2-Diacyl-sn-glycerol <=> ADP + Phosphatidate (R02240, EC 2.7.1.107). Catalysed by diacylglycerol kinase (ATP): Dgk (124174916), Dgkepsilon (124183783), rdgA (124184821), 124187841.
- sn-Glycerol 3-phosphate <=> Glycerone phosphate. sn-Glycerol 3-phosphate + NAD+ <=> Glycerone phosphate + NADH + H+ (R00842, EC 1.1.1.8). Catalysed by glycerol-3-phosphate dehydrogenase (NAD+): 124180115, 124180116.
- Glycerone phosphate => Acylglycerone phosphate. Acyl-CoA + Glycerone phosphate <=> CoA + Acylglycerone phosphate (R01013, EC 2.3.1.42). Catalysed by glyceronephosphate O-acyltransferase: Dhap-at (124176539).
- 1-Acyl-sn-glycerol 3-phosphate => Phosphatidate. Phosphatidate + CoA <=> 1-Acyl-sn-glycerol 3-phosphate + Acyl-CoA (R02241, EC 2.3.1.51). Catalysed by lysophosphatidate acyltransferase: 124177347, Agpat1 (124179030); lysocardiolipin and lysophospholipid acyltransferase: 124179364; lysophospholipid acyltransferase 1/2: oys (124181043); lysophosphatidic acid acyltransferase / lysophosphatidylinositol acyltransferase: 124176873.
- sn-Glycerol 3-phosphate <=> Glycerone phosphate. sn-Glycerol 3-phosphate + FAD <=> Glycerone phosphate + FADH2 (R00848, EC 1.1.5.3). Catalysed by glycerol-3-phosphate dehydrogenase: Gpo1 (124182959).
- sn-Glycerol 3-phosphate => 1-Acyl-sn-glycerol 3-phosphate. sn-Glycerol 3-phosphate + Acyl-CoA <=> 1-Acyl-sn-glycerol 3-phosphate + CoA (R00851, EC 2.3.1.15). Catalysed by glycerol-3-phosphate O-acyltransferase 1/2: mino (124177624); glycerol-3-phosphate O-acyltransferase 3/4: Gpat4 (124183121).
- Phosphatidylethanolamine => Ethanolamine phosphate + 1,2-Diacyl-sn-glycerol. Phosphatidylethanolamine + H2O <=> 1,2-Diacyl-sn-glycerol + Ethanolamine phosphate (R02052, EC 3.1.4.62). Catalysed by ceramide phosphoethanolamine synthase / phosphatidylethanolamine phospholipase C: SMSr (124183200).
- 1-Acyl-sn-glycero-3-phosphoethanolamine => Phosphatidylethanolamine. Phosphatidylethanolamine + CoA <=> 1-Acyl-sn-glycero-3-phosphoethanolamine + Acyl-CoA (R04480, EC 2.3.1.23). Catalysed by lysophospholipid acyltransferase 1/2: oys.
- Monolysocardiolipin => Cardiolipin. Acyl-CoA + Monolysocardiolipin <=> CoA + Cardiolipin (R09037, EC 2.3.1.-). Catalysed by lysocardiolipin and lysophospholipid acyltransferase: 124179364.
- 1-Acylglycerophosphoinositol => 1-Phosphatidyl-D-myo-inositol. Acyl-CoA + 1-Acylglycerophosphoinositol <=> CoA + 1-Phosphatidyl-D-myo-inositol (R09034, EC 2.3.1.-). Catalysed by lysocardiolipin and lysophospholipid acyltransferase: 124179364; lysophosphatidic acid acyltransferase / lysophosphatidylinositol acyltransferase: 124176873.
- 1-Acyl-sn-glycero-3-phosphoserine => Phosphatidylserine. Acyl-CoA + 1-Acyl-sn-glycero-3-phosphoserine <=> CoA + Phosphatidylserine (R09035, EC 2.3.1.-). Catalysed by lysophospholipid acyltransferase 1/2: oys.
- 1-Acyl-sn-glycero-3-phosphoglycerol => Phosphatidylglycerol. Acyl-CoA + 1-Acyl-sn-glycero-3-phosphoglycerol <=> CoA + Phosphatidylglycerol (R09036, EC 2.3.1.-). Catalysed by lysocardiolipin and lysophospholipid acyltransferase: 124179364.

[Modules complete in this genome]
- Phosphatidylcholine (PC) biosynthesis, choline => PC (M00090)
- Phosphatidylethanolamine (PE) biosynthesis, ethanolamine => PE (M00092)
